Phospholipid metabolism in Caldicoprobacter faecalis

Class: Lipid metabolism. Proteins placed by automatic annotation (unreviewed entries).

Member: acyl phosphate:glycerol-3-phosphate acyltransferase (EC 2.3.1.275). Genes: plsY (SAMN05444406_10483, A0A1I5TDY1)
  an acyl phosphate + sn-glycerol 3-phosphate = a 1-acyl-sn-glycero-3-phosphate + phosphate [RHEA:34075]
Member: phosphate acyltransferase (EC 2.3.1.274). Genes: plsX (SAMN05444406_1063, A0A1I5U3W2)
  a fatty acyl-[ACP] + phosphate = an acyl phosphate + holo-[ACP] [RHEA:42292]
